Pathway: Toll-like receptor signaling pathway - Vulpes vulpes (red fox)
KEGG pathway vvp04620
Organism: Vulpes vulpes (red fox) (Eukaryotes > Animals > Mammals > Carnivora)
Derived from the reference map by orthology, which does not show that the pathway is active here.
Class: Organismal Systems > Immune system

Interactions and regulation (reference wiring, genes placed by orthology)
  TLR1 binds TLR2.
  TLR2 activates RAC1 and the complex of MYD88 + TOLLIP + TIRAP.
  RAC1 activates PIK3CD group (PIK3CD, PIK3CA, PIK3CB, PIK3R2, PIK3R3, PIK3R1).
  PIK3CD group indirectly activates AKT3/AKT2/AKT1.
  AKT3/AKT2/AKT1 indirectly activates NFKB1/RELA.
  NFKB1/RELA induces expression of TNF, IL1B, IL6, IL12A/IL12B, CXCL8, CCL5 and 112918090 [CCL4].
  LY96 binds TLR4.
  TLR4 activates MYD88.
  MYD88 activates the complex of IRAK1 + IRAK4 and FADD.
  FADD activates CASP8.
  The complex of IRAK1 + IRAK4 activates TRAF6.
  TRAF6 activates MAP3K7 and IRF5.
  MAP3K7 activates IKBKB, MAP2K3/MAP2K6 and MAP2K4/MAP2K7 by phosphorylation.
  IKBKB phosphorylates NFKBIA.
  NFKBIA inhibits NFKB1/RELA.
  MAP2K4/MAP2K7 phosphorylates MAPK9/MAPK8/MAPK10.
  MAPK9/MAPK8/MAPK10 phosphorylates FOS/JUN.
  FOS/JUN induces expression of TNF, IL1B, IL6, IL12A/IL12B, CXCL8, CCL5 and 112918090 [CCL4].
  MAP2K3/MAP2K6 phosphorylates MAPK14 group (MAPK14, MAPK13, MAPK12, MAPK11).
  MAPK14 group activates FOS/JUN.
  IRF5 induces expression of TNF, IL1B, IL6, IL12A/IL12B, CXCL8, CCL5, 112911635 [IFNA] group (112911635 [IFNA], 112911642 [IFNA], 112911646 [IFNA], 112911647 [IFNA], 112911648 [IFNA], 112911649 [IFNA], 112921941 [IFNA], 112921942 [IFNA], 112921945 [IFNA]) and IFNB1.
  IRF5 is linked to 112918090 [CCL4] (relation type not given).
  TLR6 binds TLR2.
  CD14 activates TLR4.
  The complex of MYD88 + TIRAP activates TRAF6.
  TAB1 binds TAB2 and MAP3K7.
  The complex of IKBKB + CHUK + IKBKG activates NFKB1.
  TLR5 activates MYD88.
  RIPK1 inhibits TRAF6.
  MAP3K8 inhibits NFKB1.
  MAP3K8 phosphorylates MAP2K2.
  MAP2K2 phosphorylates MAPK1/MAPK3.
  MAPK1/MAPK3 activates FOS/JUN.
  TLR9 activates MYD88.
  MYD88 activates IRAK1.
  TLR3 activates TICAM1.
  TICAM1 activates TRAF3 and the complex of TRAF6 + RIPK1.
  The complex of TRAF6 + RIPK1 activates MAP3K7.
  TRAF3 activates the complex of TBK1 + IKBKE.
  The complex of TBK1 + IKBKE activates IRF7 and IRF3 by phosphorylation.
  IRF7 induces expression of 112911635 [IFNA] group and IFNB1.
  IRF3 induces expression of CD40, CD80, CD86, IFNB1, CXCL10, CXCL11 and CXCL9.
  TLR7/TLR8 binds MYD88.
  IRAK4 binds TRAF6.
  IRAK4 activates IRAK1 by phosphorylation.
  IRAK1 activates IRF7 by phosphorylation.
  TRAF6 activates IRF7 by phosphorylation.
  SPP1 activates IRF7.
  CHUK phosphorylates IRF7.
  112911635 [IFNA] group activates IFNAR1/IFNAR2.
  IFNAR1/IFNAR2 activates JAK1 and TYK2.
  TYK2 activates the complex of IRF9 + STAT2 + STAT1.
  The complex of IRF9 + STAT2 + STAT1 induces expression of CXCL10 and CXCL11.
  JAK1 activates the complex of IRF9 + STAT2 + STAT1.
  IFNB1 activates IFNAR1/IFNAR2.
  STAT1 induces expression of CXCL9.

Genes
  PIK3CD (112924665): phosphatidylinositol 4,5-bisphosphate 3-kinase catalytic subunit delta isoform [K00922; EC 2.7.1.153]
  PIK3CA (112926217): phosphatidylinositol 4,5-bisphosphate 3-kinase catalytic subunit alpha isoform [K00922; EC 2.7.1.153]
  PIK3CB (112934961): phosphatidylinositol 4,5-bisphosphate 3-kinase catalytic subunit beta isoform [K00922; EC 2.7.1.153]
  CTSK (112907784): cathepsin K [K01371; EC 3.4.22.38]
  FADD (112924009): FAS-associated death domain protein [K02373]
  NFKB1 (112908352): nuclear factor NF-kappa-B p105 subunit isoform X1 [K02580]
  PIK3R2 (112913170): phosphatidylinositol 3-kinase regulatory subunit beta [K02649]
  PIK3R3 (112914774): phosphatidylinositol 3-kinase regulatory subunit gamma isoform X1 [K02649]
  PIK3R1 (112935820): phosphatidylinositol 3-kinase regulatory subunit alpha isoform X1 [K02649]
  RIPK1 (112907423): receptor-interacting serine/threonine-protein kinase 1 [K02861; EC 2.7.11.1]
  TNF (112913803): tumor necrosis factor [K03156]
  CD40 (112931927): tumor necrosis factor receptor superfamily member 5 isoform X1 [K03160]
  TRAF3 (112930285): TNF receptor-associated factor 3 isoform X1 [K03174]
  TRAF6 (112930471): TNF receptor-associated factor 6 [K03175; EC 2.3.2.27]
  MAP2K2 (112935545): dual specificity mitogen-activated protein kinase kinase 2 [K04369; EC 2.7.12.2]
  MAPK1 (112907501): mitogen-activated protein kinase 1 [K04371; EC 2.7.11.24]
  MAPK3 (112929340): mitogen-activated protein kinase 3 [K04371; EC 2.7.11.24]
  FOS (112927292): proto-oncogene c-Fos [K04379]
  CD14 (112934129): monocyte differentiation antigen CD14 isoform X1 [K04391]
  RAC1 (112910012): ras-related C3 botulinum toxin substrate 1 [K04392]
  CASP8 (112922873): caspase-8 [K04398; EC 3.4.22.61]
  TAB1 (112933980): TGF-beta-activated kinase 1 and MAP3K7-binding protein 1 [K04403]
  TAB2 (112919509): TGF-beta-activated kinase 1 and MAP3K7-binding protein 2 [K04404]
  MAP3K8 (112921580): mitogen-activated protein kinase kinase kinase 8 [K04415; EC 2.7.11.25]
  MAP3K7 (112923157): mitogen-activated protein kinase kinase kinase 7 isoform X1 [K04427; EC 2.7.11.25]
  MAP2K4 (112924907): dual specificity mitogen-activated protein kinase kinase 4 [K04430; EC 2.7.12.2]
  MAP2K7 (112909663): dual specificity mitogen-activated protein kinase kinase 7 isoform X1 [K04431; EC 2.7.12.2]
  MAP2K3 (112924977): dual specificity mitogen-activated protein kinase kinase 3 [K04432; EC 2.7.12.2]
  MAP2K6 (112920749): dual specificity mitogen-activated protein kinase kinase 6 isoform X1 [K04433; EC 2.7.12.2]
  MAPK9 (112911881): mitogen-activated protein kinase 9 isoform X1 [K04440; EC 2.7.11.24]
  MAPK8 (112913098): mitogen-activated protein kinase 8 isoform X1 [K04440; EC 2.7.11.24]
  MAPK10 (112919676): mitogen-activated protein kinase 10 isoform X1 [K04440; EC 2.7.11.24]
  MAPK14 (112913931): mitogen-activated protein kinase 14 isoform X1 [K04441; EC 2.7.11.24]
  MAPK13 (112913932): mitogen-activated protein kinase 13 isoform X1 [K04441; EC 2.7.11.24]
  MAPK12 (112935862): mitogen-activated protein kinase 12 [K04441; EC 2.7.11.24]
  MAPK11 (112935863): mitogen-activated protein kinase 11 [K04441; EC 2.7.11.24]
  JUN (112926091): LOW QUALITY PROTEIN: transcription factor AP-1 [K04448]
  AKT3 (112923528): RAC-gamma serine/threonine-protein kinase isoform X1 [K04456; EC 2.7.11.1]
  AKT2 (112928376): RAC-beta serine/threonine-protein kinase [K04456; EC 2.7.11.1]
  AKT1 (112930303): RAC-alpha serine/threonine-protein kinase isoform X1 [K04456; EC 2.7.11.1]
  CHUK (112914804): inhibitor of nuclear factor kappa-B kinase subunit alpha isoform X1 [K04467; EC 2.7.11.10]
  IL1B (112916797): interleukin-1 beta [K04519]
  IRF9 (112926537): LOW QUALITY PROTEIN: interferon regulatory factor 9 [K04693]
  MYD88 (112921656): myeloid differentiation primary response protein MyD88 [K04729]
  IRAK1 (112911496): interleukin-1 receptor-associated kinase 1 [K04730; EC 2.7.11.1]
  IRAK4 (112921061): interleukin-1 receptor-associated kinase 4 [K04733; EC 2.7.11.1]
  NFKBIA (112935347): NF-kappa-B inhibitor alpha [K04734]
  RELA (112924254): transcription factor p65 isoform X1 [K04735]
  IFNAR1 (112909256): interferon alpha/beta receptor 1 [K05130]
  IFNAR2 (112909270): interferon alpha/beta receptor 2 isoform X1 [K05131]
  TLR1 (112919271): toll-like receptor 1 [K05398]
  112928149: lipopolysaccharide-binding protein-like [K05399]
  112928266: lipopolysaccharide-binding protein-like [K05399]
  LY96 (112930310): lymphocyte antigen 96 [K05400]
  TLR3 (112934769): toll-like receptor 3 isoform X1 [K05401]
  TOLLIP (112924130): toll-interacting protein isoform X1 [K05402]
  TIRAP (112920266): toll-interleukin 1 receptor (TIR) domain-containing adaptor protein [K05403]
  TLR7 (112932376): toll-like receptor 7 [K05404]
  IL6 (112915865): interleukin-6 [K05405]
  IL12A (112933314): interleukin-12 subunit alpha isoform X1 [K05406]
  TBK1 (112922304): serine/threonine-protein kinase TBK1 isoform X1 [K05410; EC 2.7.11.10]
  IRF3 (112931284): interferon regulatory factor 3 isoform X1 [K05411]
  CD80 (112913461): T-lymphocyte activation antigen CD80 [K05412]
  CD86 (112913488): T-lymphocyte activation antigen CD86 isoform X1 [K05413]
  112911635: interferon alpha-1/2-like [K05414]
  112911642: interferon alpha-3-like [K05414]
  112911646: interferon alpha-1/2 [K05414]
  112911647: interferon alpha-1/2-like [K05414]
  112911648: interferon alpha-1/2 [K05414]
  112911649: interferon alpha-1/2-like [K05414]
  112921941: interferon alpha-1/2-like [K05414]
  112921942: interferon alpha-1/2-like [K05414]
  112921945: interferon alpha-2-like [K05414]
  IFNB1 (112921940): interferon beta [K05415]
  CXCL9 (112915629): C-X-C motif chemokine 9 [K05416]
  IL12B (112928651): interleukin-12 subunit beta [K05425]
  TICAM1 (112935599): TIR domain-containing adapter molecule 1 [K05842]
  SPP1 (112919662): osteopontin isoform X1 [K06250]
  IKBKB (112916156): inhibitor of nuclear factor kappa-B kinase subunit beta isoform X1 [K07209; EC 2.7.11.10]
  IKBKG (112911512): NF-kappa-B essential modulator isoform X1 [K07210]
  IKBKE (112914364): inhibitor of nuclear factor kappa-B kinase subunit epsilon isoform X1 [K07211; EC 2.7.11.10]
  IRF5 (112928914): interferon regulatory factor 5 [K09446]
  IRF7 (112914606): interferon regulatory factor 7 [K09447]
  CXCL8 (112909246): interleukin-8 [K10030]
  TLR2 (112933419): toll-like receptor 2 [K10159]
  TLR4 (112923099): toll-like receptor 4 isoform X1 [K10160]
  TLR9 (112908648): toll-like receptor 9 [K10161]
  TLR5 (112912074): toll-like receptor 5 [K10168]
  TLR6 (112919276): toll-like receptor 6 [K10169]
  TLR8 (112932377): toll-like receptor 8 [K10170]
  JAK1 (112907887): tyrosine-protein kinase JAK1 [K11217; EC 2.7.10.2]
  TYK2 (112909637): non-receptor tyrosine-protein kinase TYK2 isoform X1 [K11219; EC 2.7.10.2]
  STAT1 (112922923): signal transducer and activator of transcription 1-alpha/beta isoform X1 [K11220]
  STAT2 (112922378): signal transducer and activator of transcription 2 isoform X1 [K11221]
  CCL5 (112918099): C-C motif chemokine 5 [K12499]
  CXCL10 (112915626): C-X-C motif chemokine 10 [K12671]
  CXCL11 (112915625): C-X-C motif chemokine 11 [K12672]
  112918090: C-C motif chemokine 4 [K12964]
